Organism: Zea mays
Source: MapMan bin assignment (PLAZA 5.0)

Genes assigned to this bin (7):
- LOC118473340 (NADH-ubiquinone oxidoreductase chain 5)
- LOC118473347 (NADH-ubiquinone oxidoreductase chain 5)
- LOC118473842 (NADH-ubiquinone oxidoreductase chain 5-like)
- Zm00001eb438010
- Zm00001eb439010
- Zm00001eb440820
- Zm00001eb442540

MapMan bin: Cellular respiration > oxidative phosphorylation > NADH dehydrogenase complex > module P (proton translocation) > component ND5/NQO12
Identifier: 2.4.1.3.6
Parent bin: Cellular respiration > oxidative phosphorylation > NADH dehydrogenase complex > module P (proton translocation)
